Spermidine biosynthesis in Sphingomonas aerophila

Class: Amine and polyamine biosynthesis. Proteins placed by automatic annotation (unreviewed entries).

Sub-pathway: spermidine from putrescine
Step 1 of 1: spermidine synthase (EC 2.5.1.16). Genes: speE (FHS94_000576, A0A7W9EUR5)
  S-adenosyl 3-(methylsulfanyl)propylamine + putrescine = S-methyl-5'-thioadenosine + spermidine + H(+) [RHEA:12721]
